(S)-3-hydroxy-3-methylglutaryl-CoA degradation in Gavia stellata

Class: Metabolic intermediate metabolism. Proteins placed by automatic annotation (unreviewed entries).

Sub-pathway: acetoacetate from (S)-3-hydroxy-3-methylglutaryl-CoA
Step 1 of 1: hydroxymethylglutaryl-CoA lyase (EC 4.1.3.4). Genes: N328_03575 (A0A093EZU7)
  (3S)-3-hydroxy-3-methylglutaryl-CoA = acetoacetate + acetyl-CoA [RHEA:24404]
